Fatty acid biosynthesis in Clostridium frigidicarnis

Class: Lipid metabolism. Proteins placed by automatic annotation (unreviewed entries).

Member: beta-ketoacyl-[acyl-carrier-protein] synthase III (EC 2.3.1.180); branched-chain beta-ketoacyl-[acyl-carrier-protein] synthase (EC 2.3.1.300). Genes: fabH (SAMN04488528_1002155, A0A1I0VLT5)
  malonyl-[ACP] + acetyl-CoA + H(+) = 3-oxobutanoyl-[ACP] + CO2 + CoA [RHEA:12080]
  2-methylpropanoyl-CoA + malonyl-[ACP] + H(+) = 4-methyl-3-oxopentanoyl-[ACP] + CO2 + CoA [RHEA:42268]
  3-methylbutanoyl-CoA + malonyl-[ACP] + H(+) = 5-methyl-3-oxohexanoyl-[ACP] + CO2 + CoA [RHEA:42272]
  (2S)-2-methylbutanoyl-CoA + malonyl-[ACP] + H(+) = (4S)-4-methyl-3-oxohexanoyl-[ACP] + CO2 + CoA [RHEA:42276]
Member: 3-oxoacyl-[acyl-carrier-protein] reductase (EC 1.1.1.100). Genes: SAMN04488528_1002159 (A0A1I0VNR0)
  a (3R)-hydroxyacyl-[ACP] + NADP(+) = a 3-oxoacyl-[ACP] + NADPH + H(+) [RHEA:17397]
Member: beta-ketoacyl-[acyl-carrier-protein] synthase I (EC 2.3.1.41); beta-ketoacyl-[acyl-carrier-protein] synthase II (EC 2.3.1.179). Genes: SAMN04488528_1002160 (A0A1I0VLQ8)
  a fatty acyl-[ACP] + malonyl-[ACP] + H(+) = a 3-oxoacyl-[ACP] + holo-[ACP] + CO2 [RHEA:22836]
  (9Z)-hexadecenoyl-[ACP] + malonyl-[ACP] + H(+) = 3-oxo-(11Z)-octadecenoyl-[ACP] + holo-[ACP] + CO2 [RHEA:55040]
Other members. Genes: acpP (SAMN04488528_1002156, A0A1I0VLM1), SAMN04488528_1002161 (A0A1I0VNT1), acpP (SAMN04488528_102333, A0A1I0ZRV1)
